Organism: Cryoendolithus antarcticus. Proteins placed by automatic annotation (unreviewed entries).

Member: very-long-chain (3R)-3-hydroxyacyl-CoA dehydratase (EC 4.2.1.134). Genes: B0A48_01357 (A0A1V8TT24), B0A48_00186 (A0A1V8TU27)
  a very-long-chain (3R)-3-hydroxyacyl-CoA = a very-long-chain (2E)-enoyl-CoA + H2O [RHEA:45812]
Member: very-long-chain 3-oxoacyl-CoA reductase (EC 1.1.1.330). Genes: B0A48_12108 (A0A1V8SU49), B0A48_09164 (A0A1V8T1V8)
  a very-long-chain (3R)-3-hydroxyacyl-CoA + NADP(+) = a very-long-chain 3-oxoacyl-CoA + NADPH + H(+) [RHEA:48680]

Pathway: fatty acid biosynthesis (lipid metabolism) in Cryoendolithus antarcticus.
